One subsystem of AGORA2 Bacteroides rodentium JCM 16496, a genome-scale metabolic model of Bacteroides rodentium JCM 16496, version 2.01: 9 reactions and 11 genes.

- chorismate + L-glutamine -> anthranilate + L-glutamate + proton + Pyruvate in the cytosol. anthranilate synthase (EC 4.1.3.27), encoded by (Bacteroides_rodentium_JCM_16496__.RAST.CDS.4626 or Bacteroides_rodentium_JCM_16496__.RAST.CDS.4625) and Bacteroides_rodentium_JCM_16496__.RAST.CDS.4624.
- anthranilate + 5-Phospho-alpha-D-ribose 1-diphosphate -> Diphosphate + N-(5-Phospho-D-ribosyl)anthranilate in the cytosol. anthranilate phosphoribosyltransferase (EC 2.4.2.18), encoded by Bacteroides_rodentium_JCM_16496__.RAST.CDS.4628.
- N-(5-Phospho-D-ribosyl)anthranilate <-> 1-(2-Carboxyphenylamino)-1-deoxy-D-ribulose 5-phosphate in the cytosol. phosphoribosylanthranilate isomerase (EC 5.3.1.24), encoded by Bacteroides_rodentium_JCM_16496__.RAST.CDS.4631.
- 1-(2-Carboxyphenylamino)-1-deoxy-D-ribulose 5-phosphate + proton -> C-(3-Indolyl)-glycerol 3-phosphate + Carbon dioxide + Water in the cytosol. indole-3-glycerol-phosphate synthase (EC 4.1.1.48), encoded by Bacteroides_rodentium_JCM_16496__.RAST.CDS.4629.
- C-(3-Indolyl)-glycerol 3-phosphate + L-serine -> Glyceraldehyde 3-phosphate + Water + L-tryptophan in the cytosol. tryptophan synthase (indoleglycerol phosphate) (EC 4.2.1.20), encoded by Bacteroides_rodentium_JCM_16496__.RAST.CDS.4632 and (Bacteroides_rodentium_JCM_16496__.RAST.CDS.4623 or Bacteroides_rodentium_JCM_16496__.RAST.CDS.4622).
- C-(3-Indolyl)-glycerol 3-phosphate <-> Glyceraldehyde 3-phosphate + Indole in the cytosol. (1S,2R)-1-C-(indol-3-yl)glycerol 3-phosphate (EC 4.2.1.20), encoded by (Bacteroides_rodentium_JCM_16496__.RAST.CDS.4623 or Bacteroides_rodentium_JCM_16496__.RAST.CDS.4622) and Bacteroides_rodentium_JCM_16496__.RAST.CDS.4632.
- Indole + L-serine -> Water + L-tryptophan in the cytosol. tryptophan synthase (indole) (EC 4.2.1.122, 4.2.1.20), encoded by Bacteroides_rodentium_JCM_16496__.RAST.CDS.4632 and (Bacteroides_rodentium_JCM_16496__.RAST.CDS.4622 or Bacteroides_rodentium_JCM_16496__.RAST.CDS.4623).
- Water + L-tryptophan -> Indole + Ammonium + Pyruvate in the cytosol. Tryptophanase (L-tryptophan) irreversible, encoded by Bacteroides_rodentium_JCM_16496__.RAST.CDS.4791 or Bacteroides_rodentium_JCM_16496__.RAST.CDS.4792.
- chorismate + Ammonium -> anthranilate + Water + proton + Pyruvate in the cytosol. anthranilate synthase 2 (EC 4.1.3.27), encoded by (Bacteroides_rodentium_JCM_16496__.RAST.CDS.4626 or Bacteroides_rodentium_JCM_16496__.RAST.CDS.4625) and Bacteroides_rodentium_JCM_16496__.RAST.CDS.4624.

Genes: Bacteroides_rodentium_JCM_16496__.RAST.CDS.4628, Bacteroides_rodentium_JCM_16496__.RAST.CDS.4626, Bacteroides_rodentium_JCM_16496__.RAST.CDS.4625, Bacteroides_rodentium_JCM_16496__.RAST.CDS.4624, Bacteroides_rodentium_JCM_16496__.RAST.CDS.4629, Bacteroides_rodentium_JCM_16496__.RAST.CDS.4631, Bacteroides_rodentium_JCM_16496__.RAST.CDS.4791, Bacteroides_rodentium_JCM_16496__.RAST.CDS.4792, Bacteroides_rodentium_JCM_16496__.RAST.CDS.4632, Bacteroides_rodentium_JCM_16496__.RAST.CDS.4623, Bacteroides_rodentium_JCM_16496__.RAST.CDS.4622

Subsystem: Tryptophan metabolism